Pathway: Bacterial chemotaxis - Mesorhizobium loti NZP2037
KEGG pathway mln02030
Organism: Mesorhizobium loti NZP2037 (Prokaryotes > Bacteria > Alphaproteobacteria > Mesorhizobium)
The steps and any description are KEGG's general ones. This genome's genes are matched to them by orthology.
Class: Cellular Processes > Cell motility

Chemotaxis is the process by which cells sense chemical gradients in their environment and then move towards more favorable conditions. In chemotaxis, events at the receptors control autophosphorylation of the CheA histidine kinase, and the phosphohistidine is the substrate for the response regulator CheY, which catalyzes the transfer of the phosphoryl group to a conserved aspartate. The resulting CheY-P can interact with the switch mechanism in the motor. This interaction causes a change in behavior, such as in direction or speed of rotation of flagella.

Interactions and regulation (reference wiring, genes placed by orthology):
- A9174_10235 [fliN] inhibits A9174_11020 [cheY] by dephosphorylation.
- A9174_11020 [cheY] acts indirectly on the complex of A9174_10235 [fliN] + A9174_10230 [fliM] + A9174_10240 [fliG].
- The complex of A9174_10235 [fliN] + A9174_10230 [fliM] + A9174_10240 [fliG] acts indirectly on the complex of A9174_10225 [motA] + A9174_10130 [motB].
- D-Ribose activates A9174_02485 [rbsB] group (A9174_02485 [rbsB], A9174_02490 [rbsB], A9174_02550 [rbsB], A9174_02605 [rbsB], A9174_05405 [rbsB], A9174_07590 [rbsB], A9174_08460 [rbsB], A9174_08735 [rbsB], A9174_13190 [rbsB], A9174_15620 [rbsB], A9174_17015 [rbsB], A9174_17160 [rbsB], A9174_17795 [rbsB], A9174_17900 [rbsB], A9174_17940 [rbsB], A9174_21000 [rbsB], A9174_24840 [rbsB], A9174_26210 [rbsB], A9174_27720 [rbsB], A9174_30325 [rbsB], A9174_30450 [rbsB], A9174_30465 [rbsB], A9174_30520 [rbsB], A9174_35170 [rbsB], A9174_35185 [rbsB], A9174_35265 [rbsB]).
- Dipeptide activates A9174_00470 [dppA]/A9174_00580 [dppA]/A9174_34100 [dppA].

Genes:
- A9174_02485: sugar ABC transporter substrate-binding protein [K10439]
- A9174_02490: sugar ABC transporter substrate-binding protein [K10439]
- A9174_02550: sugar ABC transporter substrate-binding protein [K10439]
- A9174_02605: ABC transporter substrate-binding protein [K10439]
- A9174_05405: ABC transporter substrate-binding protein [K10439]
- A9174_07590: ABC transporter [K10439]
- A9174_08460: sugar ABC transporter substrate-binding protein [K10439]
- A9174_08735: ABC transporter substrate-binding protein [K10439]
- A9174_13190: sugar ABC transporter substrate-binding protein [K10439]
- A9174_15620: LacI family transcriptional regulator [K10439]
- A9174_17015: sugar ABC transporter substrate-binding protein [K10439]
- A9174_17160: sugar ABC transporter substrate-binding protein [K10439]
- A9174_17795: sugar ABC transporter substrate-binding protein [K10439]
- A9174_17900: sugar ABC transporter substrate-binding protein [K10439]
- A9174_17940: ribose ABC transporter substrate-binding protein [K10439]
- A9174_21000: sugar ABC transporter substrate-binding protein [K10439]
- A9174_24840: sugar ABC transporter substrate-binding protein [K10439]
- A9174_26210: ABC transporter substrate-binding protein [K10439]
- A9174_27720: sugar ABC transporter substrate-binding protein [K10439]
- A9174_30325: LacI family transcriptional regulator [K10439]
- A9174_30450: hypothetical protein [K10439]
- A9174_30465: hypothetical protein [K10439]
- A9174_30520: sugar ABC transporter substrate-binding protein [K10439]
- A9174_35170: hypothetical protein [K10439]
- A9174_35185: sugar ABC transporter substrate-binding protein [K10439]
- A9174_35265: ribose ABC transporter [K10439]
- A9174_00470: peptide ABC transporter substrate-binding protein [K12368]
- A9174_00580: peptide ABC transporter substrate-binding protein [K12368]
- A9174_34100: peptide ABC transporter substrate-binding protein [K12368]
- A9174_11020: hypothetical protein [K03413]
- A9174_10240: flagellar motor switch protein FliG [K02410]
- A9174_10230: flagellar motor switch protein FliM [K02416]
- A9174_10235: flagellar motor switch protein FliN [K02417]
- A9174_10225: flagellar motor stator protein MotA [K02556]
- A9174_10130: flagellar motor protein MotB [K02557]
